# Arginine biosynthesis - Nocardiopsis flavescens
KEGG pathway nfe00220
Organism: Nocardiopsis flavescens (Prokaryotes > Bacteria > Actinomycetota > Nocardiopsis)
Genes are placed on KEGG's reference pathway by orthology. The organism may not use every step.
Only part of this genome's gene assignments is listed here.
Class: Metabolism > Amino acid metabolism

[Reactions]
L-Glutamate => N-Acetyl-L-glutamate. Acetyl-CoA + L-Glutamate <=> CoA + N-Acetyl-L-glutamate (R00259, EC 2.3.1.1). Catalysed by glutamate N-acetyltransferase / amino-acid N-acetyltransferase: argJ (HUT17_03600).
N-Acetylornithine <=> L-Ornithine. N-Acetylornithine + L-Glutamate <=> L-Ornithine + N-Acetyl-L-glutamate (R02282, EC 2.3.1.35). Catalysed by glutamate N-acetyltransferase / amino-acid N-acetyltransferase: argJ.
L-Glutamine => Ammonia. L-Glutamine + H2O <=> L-Glutamate + Ammonia (R00256, EC 3.5.1.2). Catalysed by phosphoribosylformylglycinamidine synthase subunit PurQ / glutaminase: purQ (HUT17_01550).
